A KEGG organism pathway
Organism: Methyloversatilis sp. RAC08 (Prokaryotes > Bacteria > Betaproteobacteria > Methyloversatilis)
The steps and any description are KEGG's general ones. This genome's genes are matched to them by orthology.

## Reaction sequence 1
Step 1: D-Glucose 1-phosphate => dTDP-glucose. dTTP + D-Glucose 1-phosphate <=> Diphosphate + dTDP-glucose (R02328, EC 2.7.7.24). Catalysed by glucose-1-phosphate thymidylyltransferase: rfbA (BSY238_403).
Step 2: dTDP-glucose => dTDP-4-oxo-6-deoxy-D-glucose. dTDP-glucose <=> dTDP-4-oxo-6-deoxy-D-glucose + H2O (R06513, EC 4.2.1.46). Catalysed by dTDP-glucose 4,6-dehydratase: rfbB (BSY238_405).
Step 3: dTDP-4-oxo-6-deoxy-D-glucose <=> dTDP-4-dehydro-beta-L-rhamnose (R06514, EC 5.1.3.13). Catalysed by dTDP-4-dehydrorhamnose 3,5-epimerase: rfbC (BSY238_401).
Step 4: dTDP-4-dehydro-beta-L-rhamnose => dTDP-L-rhamnose. dTDP-L-rhamnose + NADP+ <=> dTDP-4-dehydro-beta-L-rhamnose + NADPH + H+ (R02777, EC 1.1.1.133). Catalysed by dTDP-4-dehydrorhamnose reductase: rfbD (BSY238_404).

## Further reactions
* dTDP-6-deoxy-beta-L-talose <=> dTDP-L-rhamnose (R10279, EC 5.1.3.25). Catalysed by dTDP-L-rhamnose 4-epimerase: BSY238_1106.

## Compounds on the reference map, across all species
D-Glucose 1-phosphate; dTDP-4-dehydro-beta-L-rhamnose; dTDP-glucose; dTDP-6-deoxy-beta-L-talose; dTDP-L-rhamnose; dTDP-4-amino-4,6-dideoxy-D-glucose; dTDP-D-glucuronate; dTDP-3,4-dioxo-2,6-dideoxy-D-glucose; dTDP-D-fucose; dTDP-4-dimethylamino-4,6-dideoxy-5-C-methyl-D-allose; dTDP-4-oxo-5-C-methyl-L-rhamnose; dTDP-4-amino-4,6-dideoxy-5-C-methyl-D-allose; dTDP-4-oxo-6-deoxy-D-glucose; dTDP-3-oxo-6-deoxy-D-glucose; dTDP-3-oxo-4,6-dideoxy-D-glucose; dTDP-3-amino-3,4,6-trideoxy-D-glucose; dTDP-D-desosamine; dTDP-6-deoxy-D-allose; dTDP-3-methyl-4-oxo-2,6-dideoxy-L-allose; dTDP-L-mycarose; Maltol; dTDP-L-megosamine; dTDP-L-olivose; dTDP-L-oleandrose; dTDP-4-oxo-2,6-dideoxy-D-glucose; dTDP-3-amino-3,6-dideoxy-D-glucose; dTDP-4-oxo-6-deoxy-D-allose; dTDP-4-oxo-2,6-dideoxy-L-mannose; dTDP-4-oxo-2,6-dideoxy-D-allose; dTDP-D-mycaminose; dTDP-3-amino-2,3,6-trideoxy-4-keto-D-glucose; dTDP-5-dimethyl-L-lyxose; dTDP-3-oxo-2,6-dideoxy-D-glucose; dTDP-2,6-dideoxy-D-kanosamine; dTDP-D-angolosamine; dTDP-4-oxo-2,3,6-trideoxy-D-glucose; dTDP-4-amino-2,3,4,6-tetradeoxy-D-glucose; dTDP-D-forosamine; dTDP-3-methyl-4-oxo-2,6-dideoxy-D-glucose; dTDP-3-amino-3,6-dideoxy-alpha-D-galactopyranose; dTDP-3-dimethylamino-3,6-dideoxy-alpha-D-galactopyranose; dTDP-3-dehydro-6-deoxy-alpha-D-galactopyranose; dTDP-3-acetamido-3,6-dideoxy-alpha-D-galactopyranose; dTDP-alpha-D-fucofuranose; dTDP-3-O-methyl-4-oxo-2,6-dideoxy-L-mannose; dTDP-3-N,N-dimethylamino-2,3,6-trideoxy-4-keto-D-glucose; dTDP-3-N,N-dimethylamino-4-oxo-2,3,6-trideoxy-L-allose; dTDP-4-hydroxyamino-4,6-dideoxy-alpha-D-glucose; dTDP-4-deoxy-4-thio-alpha-D-digitoxose; dTDP-3-O-methyl-beta-L-rhamnose; dTDP-4-oxo-alpha-D-xylose; dTDP-4-oxo-2-deoxy-alpha-D-pentos-2-ene; dTDP-4-oxo-2-deoxy-beta-L-xylose; dTDP-4-amino-2,4-dideoxy-beta-L-xylose; dTDP-4-methylamino-2,4-dideoxy-beta-L-xylose; dTDP-4-ethylamino-3-O-methyl-2,4-dideoxy-L-threo-pentopyranose; dTDP-3-methyl-4-oxo-alpha-D-ribopyranose; dTDP-madurosamine

This pathway is Polyketide sugar unit biosynthesis - Methyloversatilis sp. RAC08.
KEGG pathway metr00523
Class: Metabolism > Metabolism of terpenoids and polyketides

## Modules complete in this genome
* dTDP-L-Rha biosynthesis, Glc-1P => dTDP-L-Rha (M00793)

## Related pathways
* Novobiocin biosynthesis; Amino sugar and nucleotide sugar metabolism; Streptomycin biosynthesis
